Pathway: Mismatch repair - Streptomyces flavofungini
KEGG pathway sfp03430
Organism: Streptomyces flavofungini (Prokaryotes > Bacteria > Actinomycetota > Streptomyces)
Derived from the reference map by orthology, which does not show that the pathway is active here.
Class: Genetic Information Processing > Replication and repair

Genes:
QUY26_12700: ATP-dependent DNA helicase UvrD2 [K03657; EC 5.6.2.4]
QUY26_12760: UvrD-helicase domain-containing protein [K03657; EC 5.6.2.4]
pcrA (QUY26_14985): DNA helicase PcrA [K03657; EC 5.6.2.4]
xseA (QUY26_13310): exodeoxyribonuclease VII large subunit [K03601; EC 3.1.11.6]
QUY26_13315: exodeoxyribonuclease VII small subunit [K03602; EC 3.1.11.6]
QUY26_19735: single-stranded DNA-binding protein [K03111]
QUY26_25835: single-stranded DNA-binding protein [K03111]
dnaE (QUY26_29825): DNA polymerase III subunit alpha [K02337; EC 2.7.7.7]
dnaN (QUY26_19590): DNA polymerase III subunit beta [K02338; EC 2.7.7.7]
QUY26_20630: DNA polymerase III subunit gamma and tau [K02343; EC 2.7.7.7]
holA (QUY26_26560): DNA polymerase III subunit delta [K02340; EC 2.7.7.7]
QUY26_17505: DNA polymerase III subunit delta' [K02341; EC 2.7.7.7]
QUY26_08075: 3'-5' exonuclease [K02342; EC 2.7.7.7]
QUY26_31270: DEDDh family exonuclease [K02342; EC 2.7.7.7]
QUY26_33425: exonuclease domain-containing protein [K02342; EC 2.7.7.7]
ligA (QUY26_11005): NAD-dependent DNA ligase LigA [K01972; EC 6.5.1.2]
